Guanine degradation in Pseudaminobacter salicylatoxidans

Class: Purine metabolism. Proteins placed by automatic annotation (unreviewed entries).

Sub-pathway: xanthine from guanine
Step 1 of 1: guanine deaminase (EC 3.5.4.3). Genes: C7441_10553 (A0A316C8U1)
  guanine + H2O + H(+) = xanthine + NH4(+) [RHEA:14665]
